Nucleotide metabolism > purines > extracellular ATP > adenine uptake transporter (AZG)
Pisum sativum, MapMan bin assignment (PLAZA 5.0)

Identifier: 6.1.6.5
Parent bin: Nucleotide metabolism > purines > extracellular ATP

Genes assigned to this bin (2):
- Psat5g065880
- Psat5g141760
